9-lipoxygenase and 9-allene oxide synthase pathway

Organism: Zea mays M162W
Source: MaizeGDB_E2P2_M162W E2P2 pathway table (computationally predicted pathway/genome database)

Reaction steps:
1. linoleate + dioxygen => (9S)-HPODE (EC 1.13.11.58; RXN-8495)
   enzyme: linoleate 9S-lipoxygenase, encoded by Zm00033ab056880, Zm00033ab056890, Zm00033ab071080, Zm00033ab141270, Zm00033ab153090, Zm00033ab153150, Zm00033ab229440
2. (9S)-HPODE => 9,10-EOD + H2O (EC 4.2.1.92; RXN-8499)
   enzyme: hydroperoxide dehydratase, encoded by Zm00033ab010170, Zm00033ab061700, Zm00033ab217580, Zm00033ab226540, Zm00033ab422480
3. 9,10-EOD + H2O => α-ketol (EC 3.3.2.-; RXN-8501; spontaneous)
4. α-linolenate + dioxygen => 9(S)-HPOTE (EC 1.13.11; RXN-8497)
   no enzyme is linked to this step in the database
5. 9(S)-HPOTE => 9,10-EOT + H2O (EC 4.2.1.92; RXN-8500)
   no enzyme is linked to this step in the database

Genes (12): Zm00033ab056880, Zm00033ab056890, Zm00033ab071080, Zm00033ab141270, Zm00033ab153090, Zm00033ab153150, Zm00033ab229440, Zm00033ab010170, Zm00033ab061700, Zm00033ab217580, Zm00033ab226540, Zm00033ab422480

Identifier: PWY-5407
Synonyms: 9-lipoxygenase and 9-allene oxide synthase pathway,9-LOX and 9-AOS pathway
Pathway class: Fatty Acid Derivative Biosynthesis
Expected taxonomic range: Viridiplantae
Expected taxonomic range: Viridiplantae
References: PMID 12221977, 11696374, 11085991, 16960383

Summary (from the reference record of this pathway):
Lipoxygenases (LOX) are ubiquitous enzymes in eukaryotes. Depending on the positional specificities, they are further classified as 9-LOX and 13-LOX, converting poly unsaturated fatty acids to 9-hydroperoxides and 13-hydroperoxides, respectively. In plants, most reported LOXs are 13-LOXs, which is important in the biosynthesis of plant hormone jasmonic acid. Interestingly, potato has strong 9-lipoxygenase (9-LOX) activity. The major metabolism products from the 9-LOX derived hydroperoxides 9-HPOD and 9-HPOT are divinyl ethers and epoxy alcohols via the activities of divinyl ether synthase (DES) and epoxy alcohol synthase (EAS), respectively. Divinyl ethers and epoxy alcohols are potato defense compounds. In addition to DES and EAS, a 9-allene oxide synthase (9-AOS) activity has been reported. To date, 9-AOS has only been detected in a few plants including tomato, barley and potato. The limited tissue distribution of 9-AOS suggested their specialized function in plant development control, rather than ubiquitous defensive roles as DES and EAS. It was shown that the alpha-ketol produced from 9-HPOT in Lemna paucicostata and Pharbitis nil functions as a component of a flower-inducing factor.
